Selenocompound metabolism - Bordetella avium
KEGG pathway bav00450
Organism: Bordetella avium (Prokaryotes > Bacteria > Betaproteobacteria > Bordetella)
Projected from a reference pathway through KEGG orthologs, so not all of it need apply to this organism.
Class: Metabolism > Metabolism of other amino acids

[Reactions]
Hydrogen selenide => Selenophosphoric acid. ATP + Hydrogen selenide + H2O <=> AMP + Selenophosphoric acid + Orthophosphate (R03595, EC 2.7.9.3). Catalysed by selenide, water dikinase: selD (BAV3149).
L-Seryl-tRNA(Sec) + Selenophosphoric acid => L-Selenocysteinyl-tRNA(Sec). L-Seryl-tRNA(Sec) + Selenophosphoric acid <=> L-Selenocysteinyl-tRNA(Sec) + Orthophosphate (R08219, EC 2.9.1.1). Catalysed by L-seryl-tRNA(Ser) seleniumtransferase: selA (BAV3147).
L-Selenocystathionine => Selenohomocysteine. L-Selenocystathionine + H2O <=> Selenohomocysteine + Ammonia + Pyruvate (R04941, EC 4.4.1.13). Catalysed by cysteine-S-conjugate beta-lyase: metC (BAV3365).
Selenohomocysteine => L-Selenomethionine. Selenohomocysteine + 5-Methyltetrahydropteroyltri-L-glutamate <=> L-Selenomethionine + Tetrahydropteroyltri-L-glutamate (R09365, EC 2.1.1.13, 2.1.1.14). Catalysed by 5-methyltetrahydrofolate--homocysteine methyltransferase: metH (BAV3066); 5-methyltetrahydropteroyltriglutamate--homocysteine methyltransferase: metE (BAV2306), metE (BAV1594).
L-Selenomethionine => Selenomethionyl-tRNA(Met). ATP + L-Selenomethionine + tRNA(Met) <=> AMP + Diphosphate + Selenomethionyl-tRNA(Met) (R04773, EC 6.1.1.10). Catalysed by methionyl-tRNA synthetase: metG (BAV0472).
Selenite => Hydrogen selenide. Hydrogen selenide + 3 NADP+ + 3 H2O <=> Selenite + 3 NADPH + 5 H+ (R03596, EC 1.8.1.9). Catalysed by thioredoxin reductase (NADPH): trxB (BAV2696).
Methylselenic acid => Methaneselenol. 2 NADPH + 2 H+ + Methylselenic acid <=> 2 NADP+ + 2 H2O + Methaneselenol (R09372, EC 1.8.1.9). Catalysed by thioredoxin reductase (NADPH): trxB.
